Organism: Actinidia chinensis
Source: PlantRegMap
Method: promoter scan with the factor's binding motif, no further support

Genes with the motif in their promoter (544):
Achn000681, Achn001731, Achn002071, Achn002751, Achn003601, Achn004281, Achn006201, Achn006781, Achn008091, Achn008881, Achn009731, Achn010181, Achn010651, Achn010691, Achn010791, Achn011751, Achn011851, Achn012761, Achn013791, Achn013911, Achn014101, Achn014131, Achn017631, Achn018371, Achn019021,
Achn019831, Achn021861, Achn022521, Achn023581, Achn024891, Achn025541, Achn025921, Achn026071, Achn027721, Achn028661, Achn029801, Achn029911, Achn030281, Achn035051, Achn035611, Achn036001, Achn036081, Achn036331, Achn036401, Achn036781, Achn036861, Achn037431, Achn038071, Achn038121, Achn038681,
Achn038721, Achn038851, Achn038881, Achn039001, Achn039951, Achn040301, Achn043191, Achn043891, Achn044501, Achn045381, Achn045501, Achn046321, Achn047521, Achn049511, Achn049931, Achn050801, Achn051811, Achn051821, Achn052801, Achn052841, Achn053051, Achn054011, Achn054851, Achn054911, Achn055181,
Achn055211, Achn055811, Achn056291, Achn059031, Achn059471, Achn063031, Achn063911, Achn064781, Achn065311, Achn065441, Achn065531, Achn065691, Achn068661, Achn069671, Achn069781, Achn069811, Achn070261, Achn071011, Achn071301, Achn071831, Achn073291, Achn073571, Achn073781, Achn073841, Achn075941,
Achn076421, Achn076531, Achn077201, Achn077771, Achn078251, Achn079361, Achn079911, Achn080311, Achn080651, Achn081201, Achn081331, Achn084931, Achn085181, Achn086281, Achn087871, Achn088121, Achn088141, Achn090001, Achn090241, Achn090561, Achn091311, Achn091851, Achn092391, Achn092611, Achn095201,
Achn095341, Achn096251, Achn097581, Achn097881, Achn098011, Achn098331, Achn098591, Achn099331, Achn099341, Achn100371, Achn100791, Achn101501, Achn102381, Achn103451, Achn103791, Achn104001, Achn106001, Achn106211, Achn107851, Achn108301, Achn108811, Achn109151, Achn111231, Achn111561, Achn113041,
Achn113841, Achn114541, Achn114581, Achn114801, Achn114911, Achn115961, Achn115991, Achn116281, Achn116291, Achn116731, Achn117771, Achn120961, Achn122581, Achn123781, Achn124141, Achn124861, Achn125121, Achn126511, Achn128011, Achn128631, Achn128851, Achn129141, Achn129751, Achn130161, Achn130471,
Achn131561, Achn131721, Achn132451, Achn132611, Achn132621, Achn132861, Achn133381, Achn133441, Achn133571, Achn133921, Achn134931, Achn138611, Achn139671, Achn139791, Achn140661, Achn142411, Achn146381, Achn146931, Achn146971, Achn147211, Achn148111, Achn148411, Achn148721, Achn149501, Achn149901,
Achn150671, Achn151541, Achn151631, Achn152611, Achn152771, Achn153011, Achn153191, Achn154091, Achn154391, Achn155801, Achn156391, Achn157071, Achn157971, Achn158941, Achn159141, Achn159271, Achn159341, Achn159381, Achn159581, Achn159951, Achn160111, Achn160121, Achn162101, Achn162251, Achn162841,
Achn163071, Achn163681, Achn164151, Achn167121, Achn167451, Achn168141, Achn169011, Achn172451, Achn172741, Achn172831, Achn172981, Achn173001, Achn173391, Achn174251, Achn175201, Achn175391, Achn176091, Achn177261, Achn178141, Achn178451, Achn179901, Achn181341, Achn182201, Achn183191, Achn183211,
Achn183311, Achn183451, Achn183511, Achn183951, Achn183971, Achn184391, Achn186051, Achn186301, Achn187241, Achn188231, Achn191891, Achn192521, Achn193051, Achn194251, Achn194361, Achn194391, Achn196731, Achn198081, Achn198521, Achn198771, Achn199401, Achn199961, Achn201081, Achn201491, Achn201651,
Achn201681, Achn201981, Achn202601, Achn202981, Achn203211, Achn204351, Achn205421, Achn206611, Achn206991, Achn207361, Achn208441, Achn209001, Achn210411, Achn210671, Achn211741, Achn212101, Achn214141, Achn214561, Achn214951, Achn215231, Achn215611, Achn215931, Achn216531, Achn216711, Achn218101,
Achn218441, Achn218481, Achn220861, Achn222231, Achn222331, Achn223221, Achn224201, Achn224981, Achn225011, Achn225561, Achn227211, Achn227281, Achn228251, Achn228741, Achn229181, Achn229351, Achn230601, Achn230671, Achn230841, Achn231101, Achn231861, Achn232451, Achn232941, Achn233451, Achn233891,
Achn234111, Achn235511, Achn235521, Achn237901, Achn239891, Achn240201, Achn240801, Achn241001, Achn241041, Achn241591, Achn241841, Achn242531, Achn246311, Achn247421, Achn248141, Achn248421, Achn248461, Achn250711, Achn252171, Achn252451, Achn253031, Achn253391, Achn254121, Achn256461, Achn256811,
Achn257521, Achn257631, Achn257711, Achn258351, Achn258411, Achn258651, Achn258971, Achn259711, Achn260021, Achn260041, Achn260191, Achn260501, Achn260591, Achn260631, Achn261091, Achn261971, Achn262511, Achn262781, Achn262801, Achn263241, Achn264041, Achn264471, Achn264501, Achn265541, Achn265781,
Achn266191, Achn266361, Achn266451, Achn266861, Achn267141, Achn267281, Achn267581, Achn270791, Achn270861, Achn271991, Achn274131, Achn274871, Achn275251, Achn275361, Achn275471, Achn276691, Achn279881, Achn280761, Achn281851, Achn282581, Achn283291, Achn284821, Achn285941, Achn286651, Achn287741,
Achn288121, Achn288181, Achn288191, Achn288611, Achn289571, Achn289801, Achn290501, Achn292281, Achn292401, Achn293781, Achn294941, Achn294971, Achn295131, Achn295801, Achn297391, Achn297761, Achn299031, Achn299111, Achn299881, Achn299951, Achn300051, Achn300341, Achn301141, Achn301741, Achn303461,
Achn303521, Achn303601, Achn303741, Achn306351, Achn307241, Achn307511, Achn307871, Achn308761, Achn309341, Achn309371, Achn310171, Achn310281, Achn310671, Achn311041, Achn311231, Achn311821, Achn312311, Achn313731, Achn314181, Achn314501, Achn314511, Achn314931, Achn315881, Achn317291, Achn317391,
Achn317611, Achn317801, Achn318301, Achn318391, Achn319981, Achn322031, Achn322591, Achn323091, Achn324221, Achn325021, Achn325781, Achn326211, Achn326511, Achn327471, Achn330901, Achn332041, Achn332411, Achn332761, Achn332981, Achn333861, Achn334061, Achn335281, Achn335561, Achn336681, Achn338351,
Achn339071, Achn339431, Achn339711, Achn339841, Achn339861, Achn340251, Achn340571, Achn341561, Achn345511, Achn345551, Achn346131, Achn346311, Achn346591, Achn347101, Achn347571, Achn347921, Achn348141, Achn349021, Achn350371, Achn350681, Achn353501, Achn354381, Achn354391, Achn355681, Achn355811,
Achn357271, Achn359551, Achn360141, Achn360601, Achn361611, Achn364281, Achn364451, Achn364581, Achn365091, Achn365341, Achn366141, Achn366761, Achn366771, Achn368961, Achn369161, Achn369181, Achn369891, Achn370671, Achn372391, Achn373911, Achn374381, Achn376801, Achn376991, Achn377441, Achn378501,
Achn378511, Achn378701, Achn378901, Achn380371, Achn381451, Achn381531, Achn381791, Achn382761, Achn383121, Achn383591, Achn384581, Achn385441, Achn385851, Achn387171, Achn387571, Achn388011, Achn390211, Achn390311, Achn390451

Regulon: Achn235261 targets
